# Phytohormone action > signalling peptides > CRP (cysteine-rich-peptide) category > EPF/EPFL-peptide activity > EPF-peptide receptor (TMM)

Organism: Magnolia biondii
Source: MapMan bin assignment (PLAZA 5.0)

Genes assigned to this bin (3):
- MBI06_g08520_MAGBIO
- MBI02_g24301_MAGBIO
- MBI07_g00478_MAGBIO

Identifier: 11.10.2.3.3
Parent bin: Phytohormone action > signalling peptides > CRP (cysteine-rich-peptide) category > EPF/EPFL-peptide activity
